Organism: Erigeron canadensis
Source: MapMan bin assignment (PLAZA 5.0)

Genes assigned to this bin (1):
- ECA236G3305

MapMan bin: Protein homeostasis > ubiquitin-proteasome system > 26S proteasome > regulation > regulatory protein (PTRE1)
Identifier: 19.2.5.3.1
Parent bin: Protein homeostasis > ubiquitin-proteasome system > 26S proteasome > regulation
